Organism: Shewanella livingstonensis. Proteins placed by automatic annotation (unreviewed entries).

Sub-pathway: L-valine from pyruvate
Step 1 of 4: acetolactate synthase (EC 2.2.1.6). Genes: EGC82_03600 (A0A3G8LR84), EGC82_13360 (A0A3G8LXN7), ilvN (EGC82_13365, A0A3G8M244)
  2 pyruvate + H(+) = (2S)-2-acetolactate + CO2 [RHEA:25249]
Step 2 of 4: ketol-acid reductoisomerase (NADP(+)) (EC 1.1.1.86); ketol-acid reductoisomerase [NAD(P)(+)] (EC 1.1.1.383). Genes: EGC82_03590 (A0A3G8LQN0)
  (2R)-2,3-dihydroxy-3-methylbutanoate + NADP(+) = (2S)-2-acetolactate + NADPH + H(+) [RHEA:22068]
Step 3 of 4: dihydroxy-acid dehydratase (EC 4.2.1.9). Genes: ilvD (EGC82_03610, A0A3G8LQW2)
  (2R)-2,3-dihydroxy-3-methylbutanoate = 3-methyl-2-oxobutanoate + H2O [RHEA:24809]
  (2R,3R)-2,3-dihydroxy-3-methylpentanoate = (S)-3-methyl-2-oxopentanoate + H2O [RHEA:27694]
Step 4 of 4: branched-chain-amino-acid transaminase (EC 2.6.1.42). Genes: EGC82_03555 (A0A3G8LQV3)
  L-valine + 2-oxoglutarate = 3-methyl-2-oxobutanoate + L-glutamate [RHEA:24813]
  L-leucine + 2-oxoglutarate = 4-methyl-2-oxopentanoate + L-glutamate [RHEA:18321]
  L-isoleucine + 2-oxoglutarate = (S)-3-methyl-2-oxopentanoate + L-glutamate [RHEA:24801]

Pathway: L-valine biosynthesis (amino-acid biosynthesis) in Shewanella livingstonensis.
